Threonine and Lysine Metabolism in Acetobacter ghanensis LMG 23848T
Subsystem of EMBL GEMs Acetobacter ghanensis LMG 23848T, a genome-scale metabolic model of Acetobacter ghanensis LMG 23848T. It holds 13 reactions and 14 genes.
The model file names no subsystems; reactions are grouped by the subsystem or pathway that their identifiers have in BiGG, VMH, KEGG or MetaCyc, so a group may be only a fragment of its pathway.

reaction | equation | compartment | EC | gene rule | PMID
ASPK: Aspartate kinase | L-Aspartate + ATP <-> 4-Phospho-L-aspartate + ADP | cytosol | 2.7.2.4 | WP_059023686.1 | -
ASAD: Aspartate-semialdehyde dehydrogenase | L-Aspartate 4-semialdehyde + NADP+ + Phosphate <-> 4-Phospho-L-aspartate + H+ + NADPH | cytosol | 1.2.1.11 | WP_059022822.1 | -
ATHRDHr: L-allo-threonine dehydrogenase | L-Allo-threonine + NADP+ <-> L-2-Amino-3-oxobutanoate + H+ + NADPH | cytosol | 1.1.1.381 | WP_059023287.1 or WP_059024901.1 | -
HSDy: Homoserine dehydrogenase (NADPH) | L-Homoserine + NADP+ <-> L-Aspartate 4-semialdehyde + H+ + NADPH | cytosol | 1.1.1.3 | WP_059024373.1 | -
DHDPS: Dihydrodipicolinate synthase | L-Aspartate 4-semialdehyde + Pyruvate -> 2,3-Dihydrodipicolinate + H+ + 2 H2O | cytosol | - | WP_059023738.1 | -
DHDPRy: Dihydrodipicolinate reductase (NADPH) | 2,3-Dihydrodipicolinate + H+ + NADPH -> NADP+ + 2,3,4,5-Tetrahydrodipicolinate | cytosol | 1.3.1.26 | WP_059023052.1 | -
THDPS: Tetrahydrodipicolinate succinylase | H2O + Succinyl-CoA + 2,3,4,5-Tetrahydrodipicolinate -> CoA + N-Succinyl-2-L-amino-6-oxoheptanedioate | cytosol | 2.3.1.117 | WP_059024673.1 | -
SDPTA: Succinyldiaminopimelate transaminase | 2-Oxoglutarate + N-Succinyl-LL-2,6-diaminoheptanedioate <-> L-Glutamate + N-Succinyl-2-L-amino-6-oxoheptanedioate | cytosol | 2.6.1.17 | WP_059023313.1 or WP_059023419.1 | -
HSK: Homoserine kinase | ATP + L-Homoserine -> ADP + H+ + O-Phospho-L-homoserine | cytosol | 2.7.1.39 | WP_059024336.1 | -
THRS: Threonine synthase | H2O + O-Phospho-L-homoserine -> Phosphate + L-Threonine | cytosol | 4.2.3.1 | - | -
SDPDS: Succinyl-diaminopimelate desuccinylase | H2O + N-Succinyl-LL-2,6-diaminoheptanedioate -> LL-2,6-Diaminoheptanedioate + Succinate | cytosol | 3.5.1.18 | WP_059023341.1 | -
DAPE: Diaminopimelate epimerase | LL-2,6-Diaminoheptanedioate <-> Meso-2,6-Diaminoheptanedioate | cytosol | 5.1.1.7 | WP_059022589.1 | -
DAPDC: Diaminopimelate decarboxylase | Meso-2,6-Diaminoheptanedioate + H+ -> CO2 + L-Lysine | cytosol | 4.1.1.20 | WP_059023487.1 | -